# Protein biosynthesis > aminoacyl-tRNA synthetase activities > aspartate-tRNA ligase

Organism: Musa acuminata
Source: MapMan bin assignment (PLAZA 5.0)

Genes assigned to this bin (3):
- Ma03_g05440
- Ma10_g02910
- Ma08_g21720

Identifier: 17.2.4
Parent bin: Protein biosynthesis > aminoacyl-tRNA synthetase activities
